KBase model GCF_000969965.1: Nicotinate and nicotinamide metabolism
Organism: Methanosarcina sp. WWM596
9 reactions and 8 genes.
The model file names no subsystems; reactions are grouped by the subsystem or pathway that their identifiers have in BiGG, VMH, KEGG or MetaCyc, so a group may be only a fragment of its pathway.

1. L-aspartate:NAD+ oxidoreductase (deaminating) (rxn05119_c0), EC 1.4.1.21
   NAD + L-Aspartate -> NADH + 2 H+ + Iminoaspartate  (cytosol)
   Genes: MSWHS_RS13800

2. glycerone phosphate:iminosuccinate alkyltransferase (cyclizing) (rxn02988_c0), EC 2.5.1.72
   Glycerone-phosphate + Iminoaspartate -> 2 H2O + Phosphate + Quinolinate  (cytosol)
   Genes: nadA [MSWHS_RS13805]

3. Nicotinate-nucleotide:pyrophosphate phosphoribosyltransferase (carboxylating) (rxn02402_c0), EC 2.4.2.19
   H+ + PRPP + Quinolinate -> CO2 + PPi + Nicotinate ribonucleotide  (cytosol)
   Genes: nadC [MSWHS_RS13790]

4. Nicotinate D-ribonucleotide:diphosphate phosphoribosyltransferase (rxn01265_c0), EC 2.4.2.11
   PPi + Nicotinate ribonucleotide <-> PRPP + Niacin  (cytosol)
   Genes: pncB [MSWHS_RS06280]

5. ATP:nicotinamide-nucleotide adenylyltransferase (rxn02155_c0), EC 2.7.7.1, 2.7.7.18
   ATP + Nicotinate ribonucleotide -> PPi + Deamido-NAD  (cytosol)

6. deamido-NAD+:ammonia ligase (AMP-forming) (rxn00138_c0), EC 6.3.1.5, 6.3.5.1
   ATP + NH3 + Deamido-NAD -> NAD + PPi + AMP + 2 H+  (cytosol)
   Genes: MSWHS_RS03525 and nadE [MSWHS_RS14275]

7. ATP:nicotinamide-nucleotide adenylyltransferase (rxn00105_c0), EC 2.7.7.1, 2.7.7.18
   ATP + Nicotinamide ribonucleotide <-> NAD + PPi  (cytosol)
   Genes: MSWHS_RS04970

8. L-aspartate:NADP+ oxidoreductase (deaminating) (rxn05117_c0), EC 1.4.1.21
   NADP + L-Aspartate -> NADPH + 2 H+ + Iminoaspartate  (cytosol)
   Genes: MSWHS_RS13800

9. ATP:NAD+ 2'-phosphotransferase (rxn00077_c0), EC 2.7.1.23
   ATP + NAD <-> NADP + ADP + H+  (cytosol)
   Genes: MSWHS_RS09595

Genes: nadA, MSWHS_RS13800, nadC, MSWHS_RS04970, pncB, MSWHS_RS09595, MSWHS_RS03525, nadE